Organism: Mus musculus (translated from human by orthology)
Evidence: text mining, prediction, high-throughput screens or automatic expansion of pathway diagrams; not curated as such by hand

Text-mined or predicted regulation:
1. Transcription factors without a cited paper, each regulates transcription of [this gene product]: Ctcf, Ets1 [PAZAR, DoRothEA confidence D]

Target: Tmem95
Identifier: P0DJF3
Protein name: Sperm-egg fusion protein TMEM95